Carbohydrate-active enzymes of one genome, by CAZy family (locus or protein name [GenBank protein]).
Glycoside Hydrolases (GH) in 42 proteins; GlycosylTransferases (GT) in 56 proteins; Carbohydrate Esterases (CE) in 7 proteins; Carbohydrate-Binding Modules (CBM) in 5 proteins

GH1 (1): S23_21180 [BAL75331.1]
GH3 (2): S23_34110 [BAL76612.1]; S23_62320 [BAL79420.1]
GH4 (1): S23_25990 [BAL75812.1]
GH5 (1): S23_66150 [BAL79794.1]
GH10 (1): S23_57780 (XynA) [BAL78969.1]
GH13 (6): S23_15470 [BAL74764.1]; S23_15420 (TreY) [BAL74759.1]; S23_15430 (fragment) [BAL74760.1]; S23_15460 (TreS) [BAL74763.1]; S23_69070 [BAL80083.1]; S23_69080 (AglA) [BAL80084.1]
GH15 (1): S23_15490 [BAL74766.1]
GH16 (1): S23_64270 [BAL79609.1]
GH17 (2): S23_09060 [BAL74125.1]; S23_35010 (NdvC) [BAL76701.1]
GH17+GT2 (1): S23_34990 [BAL76699.1]
GH23 (5): S23_16570 [BAL74874.1]; S23_27280 [BAL75940.1]; S23_30750 [BAL76281.1]; S23_31380 (SltA) [BAL76343.1]; S23_33930 [BAL76594.1]
GH39 (1): S23_56470 [BAL78839.1]
GH50 (1): S23_36460 (fragment) [BAL76845.1]
GH77 (1): S23_15480 [BAL74765.1]
GH102 (1): S23_01930 [BAL73419.1]
GH103 (7): S23_59450 [BAL79134.1]; S23_38990 [BAL77094.1]; S23_16220 [BAL74839.1]; S23_34360 [BAL76637.1]; S23_10680 [BAL74287.1]; S23_43760 [BAL77570.1]; S23_55650 [BAL78757.1]
GH130 (1): S23_30710 [BAL76277.1]
GH172 (1): S23_43790 [BAL77573.1]
GH176 (1): S23_52460 [BAL78440.1]
GH186 (1): S23_55110 (MdoG) [BAL78703.1]
GHnc (2): S23_14140 [BAL74631.1]; S23_58170 [BAL79008.1]
GT2 (12): S23_61980 [BAL79386.1]; S23_22530 [BAL75466.1]; S23_26130 [BAL75826.1]; S23_37410 [BAL76939.1]; S23_55120 [BAL78704.1]; S23_55500 [BAL78742.1]; S23_61560 [BAL79344.1]; S23_61970 [BAL79385.1]; S23_62780 [BAL79466.1]; S23_68320 [BAL80008.1]; S23_23480 [BAL75561.1]; S23_56540 [BAL78846.1]
GT4 (19): S23_30690 [BAL76275.1]; S23_16740 [BAL74891.1]; S23_23130 (LpcC) [BAL75526.1]; S23_32120 [BAL76416.1]; S23_52480 [BAL78442.1]; S23_23310 [BAL75544.1]; S23_23540 [BAL75567.1]; S23_39680 [BAL77163.1]; S23_39700 (fragment) [BAL77165.1]; S23_46650 [BAL77859.1]; S23_56430 [BAL78835.1]; S23_56440 [BAL78836.1]; S23_56490 [BAL78841.1]; S23_56550 [BAL78847.1]; S23_62710 [BAL79459.1]; S23_22610 [BAL75474.1]; S23_56480 [BAL78840.1]; S23_62520 [BAL79440.1]; S23_62730 (fragment) [BAL79461.1]
GT5 (2): S23_18750 [BAL75089.1]; S23_52210 (fragment) [BAL78415.1]
GT9 (1): S23_23260 (RfaF) [BAL75539.1]
GT19 (1): S23_33410 (LpxB) [BAL76542.1]
GT20 (1): S23_05080 (OtsA) (fragment) [BAL73730.1]
GT26 (1): S23_62010 [BAL79389.1]
GT28 (1): S23_17190 (MurG) [BAL74935.1]
GT30 (1): S23_61420 (KdtA) [BAL79330.1]
GT32 (1): S23_03460 [BAL73569.1]
GT35 (1): S23_07670 (GlgP) [BAL73987.1]
GT39 (1): S23_55950 [BAL78787.1]
GT51 (6): S23_68670 [BAL80043.1]; S23_39760 (MrcA) [BAL77171.1]; S23_48960 [BAL78090.1]; S23_68990 (PbpC) [BAL80075.1]; S23_37440 [BAL76942.1]; S23_50500 [BAL78244.1]
GT119 (1): S23_17180 (FtsW) [BAL74934.1]
GT121 (3): S23_23290 [BAL75542.1]; S23_39710 [BAL77166.1]; S23_17000 [BAL74917.1]
GTnc (3): S23_54710 [BAL78663.1]; S23_22710 [BAL75484.1]; S23_68340 [BAL80010.1]
CE4 (6): S23_21310 [BAL75344.1]; S23_02700 [BAL73494.1]; S23_30370 [BAL76243.1]; S23_30380 [BAL76244.1]; S23_41100 [BAL77305.1]; S23_59240 [BAL79114.1]
CE11 (1): S23_17260 (LpxC) [BAL74942.1]
CBM48+GH13 (3): S23_15440 [BAL74761.1]; S23_15450 (GlgB) [BAL74762.1]; S23_50600 [BAL78254.1]
CBM50 (1): S23_04780 [BAL73700.1]
CBM50+CBM50 (1): S23_34220 [BAL76623.1]

This is Bradyrhizobium sp. S23321.